Basal transcription factors - Salvia hispanica (chia)
KEGG pathway shis03022
Organism: Salvia hispanica (chia) (Eukaryotes > Plants > Eudicots > Mint family)
Genes are placed on KEGG's reference pathway by orthology. The organism may not use every step.
Class: Genetic Information Processing > Transcription

[Genes]
* 125222090: uncharacterized protein LOC125222090 isoform X1 [K03122]
* 125214044: transcription initiation factor IIA large subunit-like [K03122]
* 125215170: transcription initiation factor IIA large subunit-like isoform X1 [K03122]
* 125210935: transcription initiation factor IIA subunit 2 [K03123]
* 125218449: transcription initiation factor IIA subunit 2 [K03123]
* 125189051: transcription initiation factor IIB-2-like [K03124]
* 125207978: transcription initiation factor IIB-2-like [K03124]
* 125212221: transcription initiation factor IIB-2-like [K03124]
* PBRP (125215603): plant-specific TFIIB-related protein 1 [K03124]
* 125214726: TATA-box-binding protein 2 isoform X1 [K03120]
* 125215005: TATA-box-binding protein 2-like isoform X1 [K03120]
* 125223691: TATA-box-binding protein 2-like isoform X1 [K03120]
* HAF01 (125217639): transcription initiation factor TFIID subunit 1 [K03125; EC 2.3.1.48, 2.7.11.1]
* TAF2 (125219236): transcription initiation factor TFIID subunit 2 [K03128]
* 125209355: transcription initiation factor TFIID subunit 7-like [K03132]
* 125211255: transcription initiation factor TFIID subunit 7-like [K03132]
* 125187191: transcription initiation factor TFIID subunit 8 [K14649]
* 125189079: transcription initiation factor TFIID subunit 8-like isoform X1 [K14649]
* 125193500: transcription initiation factor TFIID subunit 8-like [K14649]
* TAF8 (125213321): transcription initiation factor TFIID subunit 8-like [K14649]
* 125201972: transcription initiation factor TFIID subunit 8-like isoform X1 [K14649]
* 125215901: transcription initiation factor TFIID subunit 10-like [K03134]
* 125197864: transcription initiation factor TFIID subunit 10-like [K03134]
* 125211643: transcription initiation factor TFIID subunit 10-like isoform X1 [K03134]
* 125211739: transcription initiation factor TFIID subunit 10-like [K03134]
* 125190542: transcription initiation factor TFIID subunit 5-like isoform X1 [K03130]
* 125192079: transcription initiation factor TFIID subunit 5-like [K03130]
* 125224474: transcription initiation factor TFIID subunit 4b-like [K03129]
* TAF4 (125221997): transcription initiation factor TFIID subunit 4b-like isoform X1 [K03129]
* TAF12 (125204502): transcription initiation factor TFIID subunit 12 [K03126]
* 125205854: transcription initiation factor TFIID subunit 12b isoform X1 [K03126]
* TAFII59 (125222019): transcription initiation factor TFIID subunit 6 [K03131]
* 125187086: transcription initiation factor TFIID subunit 9-like [K03133]
* 125204642: transcription initiation factor TFIID subunit 9-like isoform X1 [K03133]
* TAF11 (125196246): transcription initiation factor TFIID subunit 11 [K03135]
* TAF13 (125197995): transcription initiation factor TFIID subunit 13-like [K03127]
* 125212405: transcription initiation factor TFIID subunit 13-like [K03127]
* 125191223: transcription initiation factor IIE subunit alpha-like [K03136]
* 125215297: transcription initiation factor IIE subunit alpha-like [K03136]
* 125196994: uncharacterized protein LOC125196994 [K03137]
* 125211473: uncharacterized protein LOC125211473 [K03137]
* RAP74 (125188706): transcription initiation factor IIF subunit alpha [K03138]
* 125217734: transcription initiation factor IIF subunit beta-like [K03139; EC 5.6.2.-]
* 125220743: transcription initiation factor IIF subunit beta-like [K03139; EC 5.6.2.-]
* 125203863: general transcription factor IIF subunit 2-like [K03139; EC 5.6.2.-]
* 125224088: transcription initiation factor IIF subunit beta-like [K03139; EC 5.6.2.-]
* 125214748: general transcription and DNA repair factor IIH subunit TFB1-1-like [K03141]
* GTF2H2 (125190886): general transcription factor IIH subunit 2 [K03142]
* 125192435: general transcription and DNA repair factor IIH subunit TFB4 isoform X1 [K03143]
* 125220609: general transcription and DNA repair factor IIH subunit TFB2 [K03144]
* 125214832: general transcription and DNA repair factor IIH helicase subunit XPB1-like [K10843; EC 5.6.2.4]
* UVH6 (125222577): general transcription and DNA repair factor IIH helicase subunit XPD-like [K10844; EC 5.6.2.3]
* 125202792: general transcription and DNA repair factor IIH helicase subunit XPD [K10844; EC 5.6.2.3]
* 125186873: general transcription and DNA repair factor IIH subunit TFB5 [K10845]
* 125202557: cyclin-dependent kinase D-3-like isoform X1 [K02202; EC 2.7.11.22, 2.7.11.23]
* 125215430: cyclin-dependent kinase D-3-like [K02202; EC 2.7.11.22, 2.7.11.23]
* 125204040: CDK-activating kinase assembly factor MAT1 [K10842]
* CYCH;1 (125191837): cyclin-H1-1 isoform X1 [K06634]
